MapMan bin: Solute transport > carrier-mediated transport > MFS superfamily > SP family > monosaccharide transporter (ERD6)
Species: Actinidia chinensis
Database: MapMan bin assignment (PLAZA 5.0)
Identifier: 24.2.2.1.5
Parent bin: Solute transport > carrier-mediated transport > MFS superfamily > SP family

Genes assigned to this bin (5):
- Actinidia36565
- Actinidia05731
- Actinidia24866
- Actinidia23603
- Actinidia22539
